Organism: Eragrostis curvula
Source: MapMan bin assignment (PLAZA 5.0)

Genes assigned to this bin (7):
EJB05_07554, EJB05_20300, EJB05_21606, EJB05_34390, EJB05_34391, EJB05_34392, EJB05_34402

MapMan bin: Cell cycle organisation > mitosis and meiosis > meiotic recombination > DNA strand exchange > RPA presynaptic filament assembly factor complex > component RPA1
Identifier: 13.3.5.4.4.1
Parent bin: Cell cycle organisation > mitosis and meiosis > meiotic recombination > DNA strand exchange > RPA presynaptic filament assembly factor complex
